RNA degradation - Xanthomonas euroxanthea
KEGG pathway xeu03018
Organism: Xanthomonas euroxanthea (Prokaryotes > Bacteria > other Gammaproteobacteria > Xanthomonas)
Derived from the reference map by orthology, which does not show that the pathway is active here.
Only part of this genome's gene assignments is listed here.
Class: Genetic Information Processing > Folding, sorting and degradation

[Genes]
  ppk1 (XSP_001022): polyphosphate kinase 1 [K00937; EC 2.7.4.1]
  pnp (XSP_002617): polyribonucleotide nucleotidyltransferase [K00962; EC 2.7.7.8]
  pcnB (XSP_001883): polynucleotide adenylyltransferase PcnB [K00970; EC 2.7.7.19]
  eno (XSP_001818): phosphopyruvate hydratase [K01689; EC 4.2.1.11]
  rho (XSP_003642): transcription termination factor Rho [K03628]
  recQ (XSP_003028): DNA helicase RecQ [K03654; EC 5.6.2.4]
  hfq (XSP_001834): RNA chaperone Hfq [K03666]
  rhlB (XSP_003640): ATP-dependent RNA helicase RhlB [K03732; EC 5.6.2.7]
  dnaK (XSP_001589): molecular chaperone DnaK [K04043]
  groL (XSP_000532): chaperonin GroEL [K04077; EC 5.6.1.7]
  XSP_002749: DEAD/DEAH box helicase [K05592; EC 5.6.2.7]
  XSP_002220: Rne/Rng family ribonuclease [K08300; EC 3.1.26.12]
  XSP_000495: RNA pyrophosphohydrolase [K08311; EC 3.6.1.-]
  XSP_003439: DEAD/DEAH box helicase [K11927; EC 5.6.2.7]
  rnr (XSP_001633): ribonuclease R [K12573; EC 3.1.13.1]
  ppk2 (XSP_000925): polyphosphate kinase 2 [K22468; EC 2.7.4.34]
